Clusters of the STRING functional association network
Organism: Cryptococcus deneoformans JEC21
Each line gives the genes, then the name.

CNK02945, HUT1-A, GMT1, GMT2, Q5K6Y5_CRYNJ, Q5K8Q8_CRYNJ, CXT1, XPT1, Q5KEE3_CRYNJ, Q5KEE6_CRYNJ, Q5KF49_CRYNJ, Q5KG37_CRYNJ, Q5KG40_CRYNJ, Q5KGY1_CRYNJ, Q5KLT0_CRYNJ, Q5KMF1_CRYNJ, CMT1 -> Mixed, incl. Nucleotide-sugar transmembrane transport, and Triose-phosphate Transporter family
CNK02945, HUT1-A, GMT1, Q5K6Y5_CRYNJ, Q5K8Q8_CRYNJ, Q5KEE6_CRYNJ, Q5KF49_CRYNJ, Q5KG37_CRYNJ, Q5KGY1_CRYNJ, Q5KLT0_CRYNJ, Q5KMF1_CRYNJ -> Nucleotide-sugar transmembrane transport, and Triose-phosphate Transporter family
HUT1-A, Q5K6Y5_CRYNJ, Q5K8Q8_CRYNJ, Q5KF49_CRYNJ, Q5KGY1_CRYNJ, Q5KLT0_CRYNJ -> Pyrimidine nucleotide-sugar transmembrane transport, and SLC35B1-4/HUT1
CNA02015, CNF03215, Q5KBA4_CRYNJ, Q5KGU3_CRYNJ, Q5KMB0_CRYNJ, Q5KMB3_CRYNJ -> Mixed, incl. Chromo domain, and E3 ubiquitin-protein ligase Rad18
Q5KAB2_CRYNJ, Q5KAC8_CRYNJ, Q5KGR3_CRYNJ, Q5KM27_CRYNJ, Q5KP20_CRYNJ, Q5KPJ6_CRYNJ -> Mixed, incl. Protein retention in Golgi apparatus, and Mannoprotein metabolic process
EFR3, Q5K6W4_CRYNJ, Q5K6Y8_CRYNJ, Q5K799_CRYNJ, Q5K7L5_CRYNJ, Q5K7S0_CRYNJ, Q5K800_CRYNJ, Q5K863_CRYNJ, Q5K8X5_CRYNJ, Q5K944_CRYNJ, Q5K9M9_CRYNJ, Q5K9Q5_CRYNJ, Q5K9R9_CRYNJ, Q5KA55_CRYNJ, Q5KA64_CRYNJ, Q5KAI6_CRYNJ, Q5KAY1_CRYNJ, Q5KBT1_CRYNJ, Q5KCM2_CRYNJ, Q5KCR1_CRYNJ, Q5KCS7_CRYNJ, Q5KD06_CRYNJ, Q5KDE4_CRYNJ, Q5KDP2_CRYNJ, Q5KE07_CRYNJ, Q5KE90_CRYNJ, Q5KFK4_CRYNJ, Q5KG78_CRYNJ, Q5KGC3_CRYNJ, Q5KGC4_CRYNJ, Q5KHD6_CRYNJ, Q5KHM7_CRYNJ, Q5KI68_CRYNJ, Q5KII8_CRYNJ, Q5KIP1_CRYNJ, Q5KJK2_CRYNJ, Q5KJP1_CRYNJ, Q5KJY0_CRYNJ, Q5KK59_CRYNJ, Q5KKC4_CRYNJ, Q5KLB3_CRYNJ, Q5KM11_CRYNJ, Q5KM24_CRYNJ, Q5KMA9_CRYNJ, Q5KMJ9_CRYNJ, Q5KN20_CRYNJ, Q5KN50_CRYNJ, Q5KN86_CRYNJ, Q5KN97_CRYNJ, Q5KNC2_CRYNJ, Q5KND2_CRYNJ, Q5KNE2_CRYNJ, Q5KNF2_CRYNJ, Q5KNG7_CRYNJ, Q5KNN0_CRYNJ, Q5KPB2_CRYNJ, Q5KPG6_CRYNJ, Q5KPY4_CRYNJ -> Mixed, incl. Protein glycosylation, and Protein PriA/CPL1
EFR3, Q5K6Y8_CRYNJ, Q5K799_CRYNJ, Q5K7L5_CRYNJ, Q5K7S0_CRYNJ, Q5K800_CRYNJ, Q5K9M9_CRYNJ, Q5K9R9_CRYNJ, Q5KA55_CRYNJ, Q5KAI6_CRYNJ, Q5KCR1_CRYNJ, Q5KD06_CRYNJ, Q5KDE4_CRYNJ, Q5KE07_CRYNJ, Q5KFK4_CRYNJ, Q5KG78_CRYNJ, Q5KGC3_CRYNJ, Q5KGC4_CRYNJ, Q5KHD6_CRYNJ, Q5KIP1_CRYNJ, Q5KJK2_CRYNJ, Q5KKC4_CRYNJ, Q5KLB3_CRYNJ, Q5KM11_CRYNJ, Q5KM24_CRYNJ, Q5KN20_CRYNJ, Q5KN50_CRYNJ, Q5KN86_CRYNJ, Q5KNF2_CRYNJ, Q5KNG7_CRYNJ, Q5KPG6_CRYNJ -> Mostly uncharacterized, incl. CSC1/OSCA1-like, cytosolic domain, and Translesion Synthesis by POLH
Q5K6Y8_CRYNJ, Q5K799_CRYNJ, Q5K7L5_CRYNJ, Q5K7S0_CRYNJ, Q5K9R9_CRYNJ, Q5KA55_CRYNJ, Q5KAI6_CRYNJ, Q5KCR1_CRYNJ, Q5KE07_CRYNJ, Q5KFK4_CRYNJ, Q5KG78_CRYNJ, Q5KGC4_CRYNJ, Q5KIP1_CRYNJ, Q5KJK2_CRYNJ, Q5KKC4_CRYNJ, Q5KM11_CRYNJ, Q5KN50_CRYNJ, Q5KNF2_CRYNJ, Q5KPG6_CRYNJ -> Mixed, incl. Translesion Synthesis by POLH, and Gti1/Pac2 family
Q5K6Y8_CRYNJ, Q5K799_CRYNJ, Q5K7S0_CRYNJ, Q5KAI6_CRYNJ, Q5KG78_CRYNJ, Q5KGC4_CRYNJ, Q5KIP1_CRYNJ, Q5KJK2_CRYNJ, Q5KKC4_CRYNJ, Q5KM11_CRYNJ, Q5KNF2_CRYNJ, Q5KPG6_CRYNJ -> Mostly uncharacterized, incl. CSC1/OSCA1-like, cytosolic domain, and Calmodulin binding
Q5K6Y8_CRYNJ, Q5KAI6_CRYNJ, Q5KGC4_CRYNJ, Q5KIP1_CRYNJ, Q5KJK2_CRYNJ, Q5KKC4_CRYNJ, Q5KM11_CRYNJ -> Mixed, incl. Calmodulin binding, and Glutathione oxidoreductase activity
Q5K7L5_CRYNJ, Q5KA55_CRYNJ, Q5KCR1_CRYNJ, Q5KE07_CRYNJ, Q5KFK4_CRYNJ, Q5KN50_CRYNJ -> Mixed, incl. Gti1/Pac2 family, and Protein PriA/CPL1
EFR3, Q5K800_CRYNJ, Q5K9M9_CRYNJ, Q5KD06_CRYNJ, Q5KDE4_CRYNJ, Q5KGC3_CRYNJ, Q5KHD6_CRYNJ, Q5KLB3_CRYNJ, Q5KM24_CRYNJ, Q5KN20_CRYNJ, Q5KN86_CRYNJ, Q5KNG7_CRYNJ -> Mostly uncharacterized, incl. NAD transport, and Protein repair
EFR3, Q5K9M9_CRYNJ, Q5KD06_CRYNJ, Q5KDE4_CRYNJ, Q5KLB3_CRYNJ, Q5KM24_CRYNJ, Q5KNG7_CRYNJ -> Mixed, incl. Protein repair, and Cupin 2, conserved barrel
Q5K6W4_CRYNJ, Q5K863_CRYNJ, Q5K8X5_CRYNJ, Q5K9Q5_CRYNJ, Q5KA64_CRYNJ, Q5KBT1_CRYNJ, Q5KCS7_CRYNJ, Q5KDP2_CRYNJ, Q5KE90_CRYNJ, Q5KHM7_CRYNJ, Q5KI68_CRYNJ, Q5KII8_CRYNJ, Q5KJP1_CRYNJ, Q5KJY0_CRYNJ, Q5KK59_CRYNJ, Q5KMA9_CRYNJ, Q5KMJ9_CRYNJ, Q5KN97_CRYNJ, Q5KNC2_CRYNJ, Q5KNE2_CRYNJ, Q5KNN0_CRYNJ, Q5KPB2_CRYNJ, Q5KPY4_CRYNJ -> Mixed, incl. Glycosyl transferase CAP10 domain, and Protein PriA/CPL1
Q5K6W4_CRYNJ, Q5K863_CRYNJ, Q5K8X5_CRYNJ, Q5K9Q5_CRYNJ, Q5KCS7_CRYNJ, Q5KDP2_CRYNJ, Q5KHM7_CRYNJ, Q5KI68_CRYNJ, Q5KII8_CRYNJ, Q5KJP1_CRYNJ, Q5KJY0_CRYNJ, Q5KMA9_CRYNJ, Q5KMJ9_CRYNJ, Q5KN97_CRYNJ, Q5KNC2_CRYNJ, Q5KNN0_CRYNJ, Q5KPB2_CRYNJ, Q5KPY4_CRYNJ -> Mixed, incl. Glycosyl transferase CAP10 domain, and Glycosyltransferase sugar-binding region containing DXD motif
Q5K6W4_CRYNJ, Q5K863_CRYNJ, Q5K9Q5_CRYNJ, Q5KCS7_CRYNJ, Q5KHM7_CRYNJ, Q5KJP1_CRYNJ, Q5KJY0_CRYNJ, Q5KMJ9_CRYNJ, Q5KN97_CRYNJ, Q5KNC2_CRYNJ, Q5KNN0_CRYNJ, Q5KPY4_CRYNJ -> Mixed, incl. Glycosyl transferase CAP10 domain, and Glycosyltransferase sugar-binding region containing DXD motif
Q5K9Q5_CRYNJ, Q5KJP1_CRYNJ, Q5KJY0_CRYNJ, Q5KN97_CRYNJ, Q5KNC2_CRYNJ, Q5KNN0_CRYNJ -> Mixed, incl. Capsule organization, and Glycosyltransferase sugar-binding region containing DXD motif
Q5K8X5_CRYNJ, Q5KDP2_CRYNJ, Q5KI68_CRYNJ, Q5KII8_CRYNJ, Q5KMA9_CRYNJ, Q5KPB2_CRYNJ -> Glycosyl transferase CAP10 domain, and BSD domain
Q5KA64_CRYNJ, Q5KBT1_CRYNJ, Q5KE90_CRYNJ, Q5KK59_CRYNJ, Q5KNE2_CRYNJ -> Protein PriA/CPL1, and Protein glycosylation
Q5KB98_CRYNJ, Q5KBQ6_CRYNJ, Q5KBS8_CRYNJ, Q5KDB3_CRYNJ, Q5KDM3_CRYNJ, Q5KDZ2_CRYNJ, Q5KE52_CRYNJ, Q5KJI5_CRYNJ, Q5KJS0_CRYNJ, Q5KKI4_CRYNJ, Q5KKL7_CRYNJ, Q5KLH7_CRYNJ, Q5KN84_CRYNJ, Q5KNW1_CRYNJ -> Mixed, incl. Beta-glucuronidase, C-terminal, and SKP1/BTB/POZ domain superfamily
Q5KBQ6_CRYNJ, Q5KBS8_CRYNJ, Q5KDB3_CRYNJ, Q5KDM3_CRYNJ, Q5KJI5_CRYNJ, Q5KKL7_CRYNJ, Q5KLH7_CRYNJ, Q5KNW1_CRYNJ -> Mixed, incl. Beta-glucuronidase, C-terminal, and UspA
Q5KB98_CRYNJ, Q5KDZ2_CRYNJ, Q5KE52_CRYNJ, Q5KJS0_CRYNJ, Q5KKI4_CRYNJ, Q5KN84_CRYNJ -> Mixed, incl. SKP1/BTB/POZ domain superfamily, and MYND finger
CND04685, Q5K7L6_CRYNJ, Q5K8F2_CRYNJ, Q5K8G2_CRYNJ, Q5K8L3_CRYNJ, Q5KAD1_CRYNJ, Q5KCS8_CRYNJ, Q5KD72_CRYNJ, Q5KET9_CRYNJ, Q5KF65_CRYNJ, Q5KHC3_CRYNJ, Q5KHL4_CRYNJ, Q5KHU3_CRYNJ, Q5KI45_CRYNJ, Q5KI59_CRYNJ, Q5KI88_CRYNJ, Q5KJ80_CRYNJ, Q5KJN5_CRYNJ, Q5KKR8_CRYNJ, Q5KKY6_CRYNJ, Q5KNI3_CRYNJ, Q5KQ54_CRYNJ -> Protein deacylation, and Set3 complex
CNB05505, CNJ02553, Q5K6W7_CRYNJ, Q5K736_CRYNJ, Q5K7I1_CRYNJ, Q5K953_CRYNJ, Q5KAL5_CRYNJ, Q5KCY9_CRYNJ, Q5KFR5_CRYNJ, Q5KG67_CRYNJ, Q5KGA6_CRYNJ, Q5KH50_CRYNJ, Q5KHF7_CRYNJ, Q5KI11_CRYNJ, Q5KL83_CRYNJ, Q5KNC6_CRYNJ -> Mixed, incl. Ysc84 actin-binding domain, and TatD related DNase
CNB05505, Q5K6W7_CRYNJ, Q5K736_CRYNJ, Q5K953_CRYNJ, Q5KAL5_CRYNJ, Q5KFR5_CRYNJ, Q5KG67_CRYNJ, Q5KGA6_CRYNJ, Q5KH50_CRYNJ, Q5KI11_CRYNJ, Q5KNC6_CRYNJ -> Mixed, incl. Ysc84 actin-binding domain, and ArfGAP domain superfamily
Q5K6W7_CRYNJ, Q5K736_CRYNJ, Q5KFR5_CRYNJ, Q5KG67_CRYNJ, Q5KGA6_CRYNJ, Q5KNC6_CRYNJ -> Mixed, incl. SH3YL1-like, SYLF domain, and LAS seventeen-binding protein 5
Q5K8G2_CRYNJ, Q5K8L3_CRYNJ, Q5KAD1_CRYNJ, Q5KD72_CRYNJ, Q5KET9_CRYNJ, Q5KF65_CRYNJ, Q5KHL4_CRYNJ, Q5KI88_CRYNJ, Q5KJ80_CRYNJ, Q5KJN5_CRYNJ, Q5KNI3_CRYNJ, Q5KQ54_CRYNJ -> Histone deacetylation, and Set3 complex
Q5K8L3_CRYNJ, Q5KET9_CRYNJ, Q5KF65_CRYNJ, Q5KHL4_CRYNJ, Q5KJN5_CRYNJ, Q5KNI3_CRYNJ, Q5KQ54_CRYNJ -> Set3 complex, and Histone deacetylase domain
Q5K8P9_CRYNJ, Q5K971_CRYNJ, Q5K986_CRYNJ, Q5KA34_CRYNJ, Q5KAJ8_CRYNJ, Q5KBU7_CRYNJ, Q5KBV0_CRYNJ, Q5KDB5_CRYNJ, Q5KEA6_CRYNJ, Q5KF93_CRYNJ, Q5KFW3_CRYNJ, Q5KGW4_CRYNJ, Q5KGZ0_CRYNJ, Q5KIG1_CRYNJ, Q5KJ68_CRYNJ, Q5KJ74_CRYNJ, Q5KJE4_CRYNJ, Q5KKE4_CRYNJ, Q5KKZ4_CRYNJ, Q5KL87_CRYNJ, Q5KM14_CRYNJ, Q5KMC5_CRYNJ, Q5KMD3_CRYNJ, Q5KMD9_CRYNJ, Q5KMU7_CRYNJ, Q5KNB5_CRYNJ, Q5KNV1_CRYNJ, Q5KPI1_CRYNJ -> Sphingolipid de novo biosynthesis, and Glutathione conjugation
Q5K8P9_CRYNJ, Q5K971_CRYNJ, Q5K986_CRYNJ, Q5KA34_CRYNJ, Q5KBU7_CRYNJ, Q5KBV0_CRYNJ, Q5KDB5_CRYNJ, Q5KEA6_CRYNJ, Q5KF93_CRYNJ, Q5KFW3_CRYNJ, Q5KGW4_CRYNJ, Q5KIG1_CRYNJ, Q5KJ68_CRYNJ, Q5KJ74_CRYNJ, Q5KJE4_CRYNJ, Q5KKE4_CRYNJ, Q5KM14_CRYNJ, Q5KMC5_CRYNJ, Q5KMD3_CRYNJ, Q5KMD9_CRYNJ, Q5KMU7_CRYNJ, Q5KNB5_CRYNJ, Q5KPI1_CRYNJ -> Sphingolipid de novo biosynthesis
Q5K971_CRYNJ, Q5K986_CRYNJ, Q5KA34_CRYNJ, Q5KBU7_CRYNJ, Q5KBV0_CRYNJ, Q5KDB5_CRYNJ, Q5KEA6_CRYNJ, Q5KF93_CRYNJ, Q5KFW3_CRYNJ, Q5KGW4_CRYNJ, Q5KJ68_CRYNJ, Q5KJ74_CRYNJ, Q5KJE4_CRYNJ, Q5KM14_CRYNJ, Q5KMC5_CRYNJ, Q5KMD3_CRYNJ, Q5KMD9_CRYNJ, Q5KMU7_CRYNJ -> Sphingolipid de novo biosynthesis
Q5K971_CRYNJ, Q5K986_CRYNJ, Q5KA34_CRYNJ, Q5KEA6_CRYNJ, Q5KF93_CRYNJ, Q5KFW3_CRYNJ, Q5KGW4_CRYNJ, Q5KJ74_CRYNJ, Q5KJE4_CRYNJ, Q5KM14_CRYNJ, Q5KMD3_CRYNJ, Q5KMD9_CRYNJ, Q5KMU7_CRYNJ -> Sphingolipid de novo biosynthesis
Q5K986_CRYNJ, Q5KEA6_CRYNJ, Q5KFW3_CRYNJ, Q5KJ74_CRYNJ, Q5KJE4_CRYNJ, Q5KMD3_CRYNJ, Q5KMD9_CRYNJ -> Sphingolipid de novo biosynthesis
Q5K971_CRYNJ, Q5KA34_CRYNJ, Q5KF93_CRYNJ, Q5KGW4_CRYNJ, Q5KM14_CRYNJ, Q5KMU7_CRYNJ -> Sphingolipid de novo biosynthesis
Q5KAJ8_CRYNJ, Q5KGZ0_CRYNJ, Q5KKZ4_CRYNJ, Q5KL87_CRYNJ, Q5KNV1_CRYNJ -> Glutathione conjugation
Q5K926_CRYNJ, Q5K9G8_CRYNJ, Q5K9T5_CRYNJ, Q5KBD3_CRYNJ, Q5KBH6_CRYNJ, Q5KC02_CRYNJ, Q5KC28_CRYNJ, Q5KC71_CRYNJ, Q5KHC8_CRYNJ, Q5KHI6_CRYNJ, Q5KIJ8_CRYNJ, Q5KJM0_CRYNJ, Q5KLT7_CRYNJ, Q5KMC6_CRYNJ, Q5KMM3_CRYNJ, Q5KMY3_CRYNJ, Q5KPV3_CRYNJ -> Mixed, incl. Cellular response to metal ion, and Regulation of mRNA processing
Q5K926_CRYNJ, Q5K9G8_CRYNJ, Q5K9T5_CRYNJ, Q5KC28_CRYNJ, Q5KC71_CRYNJ, Q5KJM0_CRYNJ, Q5KLT7_CRYNJ, Q5KMC6_CRYNJ, Q5KMM3_CRYNJ, Q5KPV3_CRYNJ -> Mixed, incl. Cellular response to metal ion, and Flavin reductase like domain
Q5KJM0_CRYNJ, Q5KLT7_CRYNJ, Q5KMC6_CRYNJ, Q5KMM3_CRYNJ, Q5KPV3_CRYNJ -> Cellular response to metal ion, and Flavin reductase like domain
Q5KBD3_CRYNJ, Q5KBH6_CRYNJ, Q5KC02_CRYNJ, Q5KHC8_CRYNJ, Q5KIJ8_CRYNJ, Q5KMY3_CRYNJ -> Mostly uncharacterized, incl. LysM domain
CND03645, Q5KAJ2_CRYNJ, Q5KAQ5_CRYNJ, Q5KBR8_CRYNJ, Q5KCZ8_CRYNJ, Q5KD81_CRYNJ, Q5KE19_CRYNJ, Q5KED2_CRYNJ, Q5KFS9_CRYNJ, Q5KG23_CRYNJ, Q5KGA8_CRYNJ, Q5KGN8_CRYNJ, Q5KID4_CRYNJ, Q5KJH3_CRYNJ, Q5KLV8_CRYNJ, Q5KM70_CRYNJ, Q5KP22_CRYNJ, Q5KPY8_CRYNJ -> Mixed, incl. N-terminal protein acetyltransferase complex, and Magnesium ion transport
